Propanoate degradation in Marinobacter mobilis

Class: Organic acid metabolism. Proteins placed by automatic annotation (unreviewed entries).

Member: aconitate hydratase (EC 4.2.1.3); 2-methylisocitrate dehydratase (EC 4.2.1.99). Genes: SAMN04487960_106184 (A0A1H2Z5L4)
  citrate = D-threo-isocitrate [RHEA:10336]
  (2S,3R)-3-hydroxybutane-1,2,3-tricarboxylate = 2-methyl-cis-aconitate + H2O [RHEA:17941]
Member: methylisocitrate lyase (EC 4.1.3.30). Genes: prpB (SAMN04487960_103223, A0A1H2UTN7)
  (2S,3R)-3-hydroxybutane-1,2,3-tricarboxylate = pyruvate + succinate [RHEA:16809]
